Carbohydrate-active enzymes of one genome, by CAZy family (locus or protein name [GenBank protein]).
Glycoside Hydrolases (GH) in 8 proteins; GlycosylTransferases (GT) in 22 proteins; Carbohydrate Esterases (CE) in 6 proteins

GH3 (1): GWO64_011145 [QRJ57746.1]
GH13 (1): GWO64_009700 (TreS) [QRJ57517.1]
GH25 (1): GWO64_007115 [QRJ57058.1]
GH32 (2): GWO64_002200 [QRJ58241.1]; GWO64_007590 [QRJ59008.1]
GH76 (1): GWO64_010860 [QRJ57703.1]
GHnc (2): GWO64_007995 [QRJ57216.1]; GWO64_008650 [QRJ57331.1]
GT2 (4): GWO64_000680 [QRJ57997.1]; GWO64_009120 [QRJ57410.1]; GWO64_006250 [QRJ56906.1]; GWO64_011310 [QRJ57775.1]
GT4 (5): GWO64_005435 [QRJ58790.1]; GWO64_001450 (MshA) [QRJ58117.1]; GWO64_011180 [QRJ57753.1]; GWO64_004160 [QRJ58570.1]; GWO64_001815 [QRJ58174.1]
GT20 (1): GWO64_010340 [QRJ57612.1]
GT28 (1): GWO64_004275 (MurG) [QRJ58589.1]
GT39 (1): GWO64_008305 [QRJ57270.1]
GT51 (2): GWO64_001080 [QRJ58053.1]; GWO64_011650 [QRJ57836.1]
GT53 (1): GWO64_000635 [QRJ57988.1]
GT81 (1): GWO64_007610 [QRJ57149.1]
GT85 (1): GWO64_000640 [QRJ57989.1]
GT87 (2): GWO64_010660 [QRJ57671.1]; GWO64_004180 [QRJ58573.1]
GT89 (1): GWO64_011295 [QRJ57772.1]
GT119 (2): GWO64_004270 [QRJ58588.1]; GWO64_000230 [QRJ57926.1]
CE1 (1): GWO64_011290 [QRJ57771.1]
CE4 (1): GWO64_000080 [QRJ57904.1]
CE9 (2): GWO64_000140 [QRJ57913.1]; GWO64_011120 [QRJ57743.1]
CE14 (2): GWO64_007680 [QRJ57160.1]; GWO64_007930 (McA) [QRJ57205.1]

The entry described above is Corynebacterium macginleyi 180208.